Complex: Predicted complex EHBP1-IFT57-SYNE1
Organism: Homo sapiens
Complex Portal accession: CPX-16898

Components:
1. EHBP1 (EH domain-binding protein 1, UniProt Q8NDI1)
2. SYNE1 (Nesprin-1, UniProt Q8NF91)
3. IFT57 (Intraflagellar transport protein 57 homolog, UniProt Q9NWB7)

hu.MAP: huMAP3_09493.1
Evidence: machine learning method evidence used in automatic assertion (ECO:0008004)